# Purine Degradation (SMP0454750)

Organism: Bacteroides sp. D22
Category: Metabolite Pathway / Metabolic
Propagated by homology from SMP0001901

## Description
Pseudouridine is phosphorylated by interacting with atp and a psuK resulting in the release of an ADP, a hydrogen ion and a pseudouridine 5'-phosphate. The latter compound then reacts with water through a pseudouridine 5'-phosphate glycosidase resulting in the release of a uracil and D-ribofuranose 5-phosphate

## Proteins
Ribokinase

## Genes in the diagram
rbsK, HMPREF0106_03114, HMPREF0106_01524, HMPREF0106_04789

## Compounds and other labels in the diagram
Adenosine diphosphate; Adenosine triphosphate; D-ribofuranose 5-phosphate 	; Hydrogen Ion; Phosphate; Protein; Pseudouridine; Pseudouridine 5'-phosphate; Uracil; Uridine 5'-monophosphate; Water